One subsystem of phaeogem Pleurocladia lacustris, a genome-scale metabolic model of Pleurocladia lacustris: 9 reactions and 13 genes.

1. CTP: 2-C-Methyl-D-erythritol 4-phosphate cytidylyltransferase
   H+ + 2-C-methyl-D-erythritol 4-phosphate + CTP => 4-(cytidine 5'-diphospho)-2-C-methyl-D-erythritol + diphosphate  (cytosol)
   Genes: P_lacustris_contig9_15474_1

2. ATP: 4-(Cytidine 5'-diphospho)-2-C-methyl-D-erythritol
   4-(cytidine 5'-diphospho)-2-C-methyl-D-erythritol + ATP => H+ + 2-phospho-4-(cytidine 5'-diphospho)-2-C-methyl-D-erythritol + ADP  (cytosol)
   Genes: P_lacustris_contig587_12357_1

3. 2-Phospho-4-(cytidine 5'-diphospho)-2-C-methyl-D-erythritol
   2-phospho-4-(cytidine 5'-diphospho)-2-C-methyl-D-erythritol => 2-C-methyl-D-erythritol-2,4-cyclodiphosphate + CMP  (cytosol)
   Genes: P_lacustris_contig72_13821_1

4. (E)-4-hydroxy-3-methylbut-2-en-1-yl-diphosphate:oxidized ferredoxin oxidoreductase
   2-C-methyl-D-erythritol-2,4-cyclodiphosphate + 2 a reduced ferredoxin [iron-sulfur] cluster + H+ => (E)-4-hydroxy-3-methylbut-2-en-1-yl diphosphate + 2 an oxidized ferredoxin [iron-sulfur] cluster + H2O  (cytosol)
   Genes: (P_lacustris_contig41_10122_1) or (P_lacustris_contig784_14430_1)

5. isopentenyl-diphosphate:NAD(P)+ oxidoreductase
   (E)-4-hydroxy-3-methylbut-2-en-1-yl diphosphate + 2 a reduced ferredoxin [iron-sulfur] cluster + 2 H+ => 3-methylbut-3-en-1-yl diphosphate + 2 an oxidized ferredoxin [iron-sulfur] cluster + H2O  (cytosol)
   Genes: (P_lacustris_contig41_10122_1) or (P_lacustris_contig198_5609_1)

6. Isopentenyl-diphosphate delta3-delta2-isomerase
   3-methylbut-3-en-1-yl diphosphate <=> prenyl diphosphate  (cytosol)
   Genes: (P_lacustris_contig917_15618_1) or (P_lacustris_contig590_12404_1) or (P_lacustris_contig895_15417_1)

7. dimethyallyl diphosphate:NADP+ oxidoreductase
   (E)-4-hydroxy-3-methylbut-2-en-1-yl diphosphate + 2 a reduced ferredoxin [iron-sulfur] cluster + 2 H+ => prenyl diphosphate + 2 an oxidized ferredoxin [iron-sulfur] cluster + H2O  (cytosol)
   Genes: (P_lacustris_contig198_5609_1) or (P_lacustris_contig41_10122_1)

8. 1-Deoxy-D-xylulose-5-phosphate isomeroreductase
   2-C-methyl-D-erythritol 4-phosphate + NADP+ <=> 1-deoxy-D-xylulose 5-phosphate + NADPH + H+  (cytosol)
   Genes: P_lacustris_contig9_15442_1

9. 1-Deoxy-D-xylulose-5-phosphate pyruvate-lyase (carboxylating)
   H+ + pyruvate + D-glyceraldehyde 3-phosphate => 1-deoxy-D-xylulose 5-phosphate + CO2  (cytosol)
   Genes: (P_lacustris_contig338_9102_1) or (P_lacustris_contig1117_957_1) or (P_lacustris_contig162_4000_1)

Genes: P_lacustris_contig587_12357_1, P_lacustris_contig9_15474_1, P_lacustris_contig9_15442_1, P_lacustris_contig338_9102_1, P_lacustris_contig1117_957_1, P_lacustris_contig162_4000_1, P_lacustris_contig917_15618_1, P_lacustris_contig590_12404_1, P_lacustris_contig895_15417_1, P_lacustris_contig41_10122_1, P_lacustris_contig198_5609_1, P_lacustris_contig72_13821_1, P_lacustris_contig784_14430_1

Subsystem: methylerythritol phosphate pathway II